MapMan bin: Lipid metabolism > sphingolipid biosynthesis > glycosylinositol phosphorylceramide (GIPC) biosynthesis > inositol phosphorylceramide synthase (IPCS)
Species: Setaria viridis
Database: MapMan bin assignment (PLAZA 5.0)
Identifier: 5.4.14.1
Parent bin: Lipid metabolism > sphingolipid biosynthesis > glycosylinositol phosphorylceramide (GIPC) biosynthesis

Genes assigned to this bin (3):
- LOC117848923 (phosphatidylinositol:ceramide inositolphosphotransferase)
- LOC117850730 (phosphatidylinositol:ceramide inositolphosphotransferase)
- LOC117858959 (phosphatidylinositol:ceramide inositolphosphotransferase)
